A KEGG organism pathway
Organism: Alteromonas sp. Mac2 (Prokaryotes > Bacteria > other Gammaproteobacteria > Alteromonas)
The steps and any description are KEGG's general ones. This genome's genes are matched to them by orthology.

Reactions:
- Daidzin => Daidzein. Daidzin + H2O <=> Daidzein + beta-D-Glucose (R13051, EC 3.2.1.21). Catalysed by beta-glucosidase: AV940_18280, AV940_04325; beta-glucosidase: AV940_19495, AV940_18240.
- Genistin => Genistein. Genistin + H2O <=> Genistein + beta-D-Glucose (R13052, EC 3.2.1.21). Catalysed by beta-glucosidase: AV940_18280, AV940_04325; beta-glucosidase: AV940_19495, AV940_18240.
- Isoquercitrin => Quercetin. Isoquercitrin + H2O <=> Quercetin + beta-D-Glucose (R13065, EC 3.2.1.21). Catalysed by beta-glucosidase: AV940_18280, AV940_04325; beta-glucosidase: AV940_19495, AV940_18240.
- Naringenin 7-O-beta-D-glucoside => Naringenin. Naringenin 7-O-beta-D-glucoside + H2O <=> Naringenin + beta-D-Glucose (R13081, EC 3.2.1.21). Catalysed by beta-glucosidase: AV940_18280, AV940_04325; beta-glucosidase: AV940_19495, AV940_18240.

This pathway is Degradation of flavonoids - Alteromonas sp. Mac2.
KEGG pathway alz00946
Class: Metabolism > Biosynthesis of other secondary metabolites

Flavonoids are polyphenolic compounds with the C6-C3-C6 skeleton structure. Natural flavonoids, including their O-glycoside and C-glycoside forms, are synthesized as plant secondary metabolites and thus ubiquitously found in foods of plant origin. Because of the potential health benefits of dietary flavonoids, there has been much interest in characterizing the involvement of gut microbiome and identifying key metabolites and their interactions. For example, equol metabolized from soy products is known to have estrogenic activity.
